IMP biosynthesis via de novo pathway in Petrotoga mobilis SJ95

Class: Purine metabolism. Proteins placed by automatic annotation (unreviewed entries).

Sub-pathway: 5-amino-1-(5-phospho-D-ribosyl)imidazole-4-carboxamide from 5-amino-1-(5-phospho-D-ribosyl)imidazole-4-carboxylate
Step 1 of 2: phosphoribosylaminoimidazolesuccinocarboxamide synthase (EC 6.3.2.6). Genes: purC (Pmob_1956, A9BIH1)
  5-amino-1-(5-phospho-D-ribosyl)imidazole-4-carboxylate + L-aspartate + ATP = (2S)-2-[5-amino-1-(5-phospho-beta-D-ribosyl)imidazole-4-carboxamido]succinate + ADP + phosphate + 2 H(+) [RHEA:22628]
Step 2 of 2: adenylosuccinate lyase (EC 4.3.2.2). Genes: Pmob_0219 (A9BJ20)
  (2S)-2-[5-amino-1-(5-phospho-beta-D-ribosyl)imidazole-4-carboxamido]succinate = 5-amino-1-(5-phospho-beta-D-ribosyl)imidazole-4-carboxamide + fumarate [RHEA:23920]
  N(6)-(1,2-dicarboxyethyl)-AMP = fumarate + AMP [RHEA:16853]

Sub-pathway: N(1)-(5-phospho-D-ribosyl)glycinamide from 5-phospho-alpha-D-ribose 1-diphosphate
Step 2 of 2: phosphoribosylamine--glycine ligase (EC 6.3.4.13). Genes: purD (Pmob_1775, A9BIX7)
  5-phospho-beta-D-ribosylamine + glycine + ATP = N(1)-(5-phospho-beta-D-ribosyl)glycinamide + ADP + phosphate + H(+) [RHEA:17453]

Sub-pathway: N(2)-formyl-N(1)-(5-phospho-D-ribosyl)glycinamide from N(1)-(5-phospho-D-ribosyl)glycinamide (10-formyl THF route)
Step 1 of 1: phosphoribosylglycinamide formyltransferase 1 (EC 2.1.2.2). Genes: purN (Pmob_1778, A9BIY0)
  N(1)-(5-phospho-beta-D-ribosyl)glycinamide + (6R)-10-formyltetrahydrofolate = N(2)-formyl-N(1)-(5-phospho-beta-D-ribosyl)glycinamide + (6S)-5,6,7,8-tetrahydrofolate + H(+) [RHEA:15053]

Sub-pathway: 5-amino-1-(5-phospho-D-ribosyl)imidazole from N(2)-formyl-N(1)-(5-phospho-D-ribosyl)glycinamide
Step 1 of 2: phosphoribosylformylglycinamidine synthase (EC 6.3.5.3). Genes: purS (Pmob_1957, A9BIH2)
  N(2)-formyl-N(1)-(5-phospho-beta-D-ribosyl)glycinamide + L-glutamine + ATP + H2O = 2-formamido-N(1)-(5-O-phospho-beta-D-ribosyl)acetamidine + L-glutamate + ADP + phosphate + H(+) [RHEA:17129]
Step 1 of 2: phosphoribosylformylglycinamidine synthase (EC 6.3.5.3); glutaminase (EC 3.5.1.2). Genes: purQ (Pmob_1958, A9BIH3)
  N(2)-formyl-N(1)-(5-phospho-beta-D-ribosyl)glycinamide + L-glutamine + ATP + H2O = 2-formamido-N(1)-(5-O-phospho-beta-D-ribosyl)acetamidine + L-glutamate + ADP + phosphate + H(+) [RHEA:17129]
  L-glutamine + H2O = L-glutamate + NH4(+) [RHEA:15889]
Step 2 of 2: phosphoribosylformylglycinamidine cyclo-ligase (EC 6.3.3.1). Genes: purM (Pmob_1779, A9BIY1)
  2-formamido-N(1)-(5-O-phospho-beta-D-ribosyl)acetamidine + ATP = 5-amino-1-(5-phospho-beta-D-ribosyl)imidazole + ADP + phosphate + H(+) [RHEA:23032]
